# RNA polymerase - Natranaerobius thermophilus
KEGG pathway nth03020
Organism: Natranaerobius thermophilus (Prokaryotes > Bacteria > Clostridia > Natranaerobius)
Projected from a reference pathway through KEGG orthologs, so not all of it need apply to this organism.
Class: Genetic Information Processing > Transcription

Genes
* Nther_0186: DNA-directed RNA polymerase, beta subunit [K03043; EC 2.7.7.6]
* Nther_0187: DNA-directed RNA polymerase, beta' subunit [K03046; EC 2.7.7.6]
* Nther_0223: DNA-directed RNA polymerase, alpha subunit [K03040; EC 2.7.7.6]
* Nther_1330: DNA-directed RNA polymerase, omega subunit [K03060; EC 2.7.7.6]
